A KEGG organism pathway
Organism: Sphingosinicella sp. BN140058 (Prokaryotes > Bacteria > Alphaproteobacteria > Sphingosinicella)
The steps and any description are KEGG's general ones. This genome's genes are matched to them by orthology.

Reaction sequence 1
1) Pyruvate + Thiamin diphosphate => 2-(alpha-Hydroxyethyl)thiamine diphosphate. Pyruvate + Thiamin diphosphate <=> 2-(alpha-Hydroxyethyl)thiamine diphosphate + CO2 (R00014, EC 1.2.4.1). Catalysed by pyruvate dehydrogenase E1 component subunit alpha: pdhA (ETR14_24605); pyruvate dehydrogenase E1 component subunit beta: ETR14_24600; pyruvate dehydrogenase E1 component: ETR14_01555.
2) 2-(alpha-Hydroxyethyl)thiamine diphosphate + Enzyme N6-(lipoyl)lysine <=> [Dihydrolipoyllysine-residue acetyltransferase] S-acetyldihydrolipoyllysine + Thiamin diphosphate (R03270, EC 1.2.4.1). Catalysed by pyruvate dehydrogenase E1 component subunit alpha: pdhA; pyruvate dehydrogenase E1 component subunit beta: ETR14_24600; pyruvate dehydrogenase E1 component: ETR14_01555.
3) [Dihydrolipoyllysine-residue acetyltransferase] S-acetyldihydrolipoyllysine <=> Acetyl-CoA + Enzyme N6-(dihydrolipoyl)lysine. Acetyl-CoA + Enzyme N6-(dihydrolipoyl)lysine <=> CoA + [Dihydrolipoyllysine-residue acetyltransferase] S-acetyldihydrolipoyllysine (R02569, EC 2.3.1.12). Catalysed by pyruvate dehydrogenase E2 component (dihydrolipoyllysine-residue acetyltransferase): ETR14_15080.
  Alternative to steps 1-3: Pyruvate => Acetyl-CoA. Pyruvate + CoA + NAD+ <=> Acetyl-CoA + CO2 + NADH + H+ (R00209, EC 1.2.1.104). Catalysed by pyruvate dehydrogenase E1 component subunit alpha: pdhA; pyruvate dehydrogenase E1 component subunit beta: ETR14_24600; pyruvate dehydrogenase E1 component: ETR14_01555; dihydrolipoyl dehydrogenase: lpdA (ETR14_15090), lpdA (ETR14_14955); pyruvate dehydrogenase E2 component (dihydrolipoyllysine-residue acetyltransferase): ETR14_15080. Alternatively: 2 Reduced ferredoxin + Acetyl-CoA + CO2 + 2 H+ <=> 2 Oxidized ferredoxin + Pyruvate + CoA (R01196, EC 1.2.7.11). Catalysed by 2-oxoglutarate/2-oxoacid ferredoxin oxidoreductase subunit alpha: ETR14_23150; 2-oxoglutarate/2-oxoacid ferredoxin oxidoreductase subunit beta: ETR14_23155.
4) Enzyme N6-(dihydrolipoyl)lysine <=> Enzyme N6-(lipoyl)lysine. Enzyme N6-(dihydrolipoyl)lysine + NAD+ <=> Enzyme N6-(lipoyl)lysine + NADH + H+ (R07618, EC 1.8.1.4). Catalysed by dihydrolipoyl dehydrogenase: lpdA.

Reaction sequence 2
1) Phosphoenolpyruvate + CO2 => Oxaloacetate. Orthophosphate + Oxaloacetate <=> H2O + Phosphoenolpyruvate + CO2 (R00345, EC 4.1.1.31). Catalysed by phosphoenolpyruvate carboxylase: ETR14_10225.
2) Oxaloacetate <=> (S)-Malate. (S)-Malate + NAD+ <=> Oxaloacetate + NADH + H+ (R00342, EC 1.1.1.37). Catalysed by malate dehydrogenase: mdh (ETR14_14975).

Reaction sequence 3
1) (S)-Malate <=> Pyruvate + CO2. (S)-Malate + NADP+ <=> Pyruvate + CO2 + NADPH + H+ (R00216, EC 1.1.1.40). Catalysed by malate dehydrogenase (oxaloacetate-decarboxylating)(NADP+): ETR14_11225.
2) Pyruvate <=> Phosphoenolpyruvate. ATP + Pyruvate + Orthophosphate <=> AMP + Phosphoenolpyruvate + Diphosphate (R00206, EC 2.7.9.1). Catalysed by pyruvate, orthophosphate dikinase: ETR14_25840.

Further reactions
  Phosphoenolpyruvate => Pyruvate. ATP + Pyruvate <=> ADP + Phosphoenolpyruvate (R00200, EC 2.7.1.40). Catalysed by pyruvate kinase: pyk (ETR14_11875).
  Acetate <=> Acetyl adenylate. ATP + Acetate <=> Diphosphate + Acetyl adenylate (R00316, EC 6.2.1.1). Catalysed by acetyl-CoA synthetase: acs (ETR14_21365).
  Acetyl adenylate <=> Acetyl-CoA. Acetyl adenylate + CoA <=> AMP + Acetyl-CoA (R00236, EC 6.2.1.1). Catalysed by acetyl-CoA synthetase: acs.
  Acetyl-CoA => Acetoacetyl-CoA. 2 Acetyl-CoA <=> CoA + Acetoacetyl-CoA (R00238, EC 2.3.1.16, 2.3.1.9). Catalysed by acetyl-CoA C-acetyltransferase: ETR14_08685, ETR14_21435, ETR14_00495, ETR14_02570.
  Acetyl-CoA => (S)-Malate. (S)-Malate + CoA <=> Acetyl-CoA + H2O + Glyoxylate (R00472, EC 2.3.3.9). Catalysed by malate synthase: ETR14_02195.
  Pyruvate => Acetate. Pyruvate + Ubiquinone + H2O <=> Acetate + Ubiquinol + CO2 (R03145, EC 1.2.5.1). Catalysed by pyruvate dehydrogenase (quinone): ETR14_01635.
  Acetyl-CoA => Malonyl-CoA. ATP + Acetyl-CoA + HCO3- <=> ADP + Orthophosphate + Malonyl-CoA (R00742, EC 6.4.1.2). Catalysed by acetyl-CoA carboxylase, biotin carboxylase subunit: accC (ETR14_19960); acetyl-CoA carboxylase carboxyl transferase subunit alpha: ETR14_21775; acetyl-CoA carboxylase carboxyl transferase subunit beta: ETR14_21560; acetyl-CoA carboxylase biotin carboxyl carrier protein: accB (ETR14_19965).
  Acetyl-CoA => alpha-Isopropylmalate. alpha-Isopropylmalate + CoA <=> Acetyl-CoA + 3-Methyl-2-oxobutanoic acid + H2O (R01213, EC 2.3.3.13). Catalysed by 2-isopropylmalate synthase: leuA (ETR14_21160), ETR14_10255.
  Pyruvate <=> (R)-Lactate. (R)-Lactate + Quinone <=> Pyruvate + Hydroquinone (R11591, EC 1.1.5.12). Catalysed by D-lactate dehydrogenase (quinone): ETR14_14550.
  (R)-Lactate <=> Pyruvate. (R)-Lactate + NAD+ <=> Pyruvate + NADH + H+ (R00704, EC 1.1.1.28). Catalysed by D-lactate dehydrogenase (quinone): ETR14_14550; D-lactate dehydrogenase: ETR14_22770.
  Oxaloacetate <=> Phosphoenolpyruvate. ATP + Oxaloacetate <=> ADP + Phosphoenolpyruvate + CO2 (R00341, EC 4.1.1.49). Catalysed by phosphoenolpyruvate carboxykinase (ATP): ETR14_23555.
  Phosphoenolpyruvate => Pyruvate. Nucleoside triphosphate + Pyruvate <=> NDP + Phosphoenolpyruvate (R02320, EC 2.7.1.40). Catalysed by pyruvate kinase: pyk.
  (S)-Malate <=> Fumarate. (S)-Malate <=> Fumarate + H2O (R01082, EC 4.2.1.2). Catalysed by fumarate hydratase, class II: fumC (ETR14_13050).
  (S)-Lactate => Pyruvate. (S)-Lactate + 2 Ferricytochrome c <=> Pyruvate + 2 Ferrocytochrome c + 2 H+ (R00196, EC 1.1.2.3). Catalysed by L-lactate dehydrogenase (cytochrome): ETR14_06935.
  Ethanol <=> Acetaldehyde. Ethanol + NADP+ <=> Acetaldehyde + NADPH + H+ (R00746, EC 1.1.1.2). Catalysed by alcohol dehydrogenase (NADP+): ETR14_24075.
  Acetaldehyde <=> Acetate. Acetaldehyde + NAD+ + H2O <=> Acetate + NADH + H+ (R00710, EC 1.2.1.3). Catalysed by aldehyde dehydrogenase (NAD+): ETR14_02160.
  Ethanol <=> Acetaldehyde. Ethanol + NAD+ <=> Acetaldehyde + NADH + H+ (R00754, EC 1.1.1.1). Catalysed by S-(hydroxymethyl)glutathione dehydrogenase / alcohol dehydrogenase: ETR14_21460.
  (R)-S-Lactoylglutathione => (R)-Lactate. (R)-S-Lactoylglutathione + H2O <=> Glutathione + (R)-Lactate (R01736, EC 3.1.2.6). Catalysed by hydroxyacylglutathione hydrolase: ETR14_09785, gloB (ETR14_11050).
  (R)-S-Lactoylglutathione <=> Methylglyoxal. (R)-S-Lactoylglutathione <=> Glutathione + Methylglyoxal (R02530, EC 4.4.1.5). Catalysed by lactoylglutathione lyase: ETR14_11060, gloA (ETR14_22745).

Compounds on the reference map, across all species
Pyruvate; Acetyl-CoA; Acetate; Oxaloacetate; Succinate; Formate; Thiamin diphosphate; Phosphoenolpyruvate; Malonyl-CoA; Acetaldehyde; Fumarate; (S)-Malate; (S)-Lactate; Acetyl phosphate; (R)-Lactate; Acetoacetyl-CoA; (S)-Lactaldehyde; Ethanol; Methylglyoxal; (R)-Lactaldehyde; (R)-2-Hydroxybutane-1,2,4-tricarboxylate; (R)-2-Ethylmalate; alpha-Isopropylmalate; Acetylenedicarboxylate; (R)-S-Lactoylglutathione; 2-Hydroxyethylenedicarboxylate; 2-(alpha-Hydroxyethyl)thiamine diphosphate; Acetyl adenylate; 2-Propylmalate; Enzyme N6-(lipoyl)lysine; Enzyme N6-(dihydrolipoyl)lysine; [Dihydrolipoyllysine-residue acetyltransferase] S-acetyldihydrolipoyllysine

Name of this pathway: Pyruvate metabolism - Sphingosinicella sp. BN140058
KEGG pathway sphs00620
Class: Metabolism > Carbohydrate metabolism

Modules complete in this genome
  CAM (Crassulacean acid metabolism), dark (M00168)
  Pyruvate oxidation, pyruvate => acetyl-CoA (M00307)
  CAM (Crassulacean acid metabolism), light (M00169)

Related pathways
  Glycolysis / Gluconeogenesis; Citrate cycle (TCA cycle); Fatty acid biosynthesis; Alanine, aspartate and glutamate metabolism; Glycine, serine and threonine metabolism; Valine, leucine and isoleucine biosynthesis; Lysine biosynthesis; Glyoxylate and dicarboxylate metabolism; Propanoate metabolism; Butanoate metabolism; Nicotinate and nicotinamide metabolism
